Organism: Durio zibethinus
Source: MapMan bin assignment (PLAZA 5.0)

Genes assigned to this bin (2):
- Duzib106G0294
- Duzib268G1402

MapMan bin: Multi-process regulation > Programmed Cell Death (PCD) system > vacuole-mediated cell death > metacaspase-like regulator (MCP2)
Identifier: 27.2.4.3
Parent bin: Multi-process regulation > Programmed Cell Death (PCD) system > vacuole-mediated cell death
